# Rims4
Organism: Mus musculus (translated from human by orthology)
Evidence: text mining, prediction, high-throughput screens or automatic expansion of pathway diagrams; not curated as such by hand
Identifier: P60191
Protein name: Regulating synaptic membrane exocytosis protein 4

Text-mined or predicted regulation:
- Transcription factors without a cited paper, each regulates transcription of Rims4: Cebpa, Ctcf, E2f1, Egr1, Epas1, Esr1, Foxa1, Gata3, Stat1, Tfap2c, Znf263 [PAZAR, DoRothEA confidence D]